Clusters of the STRING functional association network
Organism: Citrus x clementina

Mostly uncharacterized, incl. pH reduction, and Tyrosine-protein kinase, catalytic domain: V4RJV3_9ROSI, V4RZ41_9ROSI, V4S029_9ROSI, V4S2Y6_9ROSI, V4SWB0_9ROSI, V4SZ91_9ROSI, V4T6U2_9ROSI, V4TUS7_9ROSI, V4UBF7_9ROSI, V4UH49_9ROSI, V4UMZ6_9ROSI, V4VBV8_9ROSI
Mixed, incl. pH reduction, and Leucine rich repeat 4: V4RJV3_9ROSI, V4RZ41_9ROSI, V4S029_9ROSI, V4SWB0_9ROSI, V4T6U2_9ROSI, V4TUS7_9ROSI, V4UMZ6_9ROSI
Prefoldin complex: V4RFE1_9ROSI, V4RZ79_9ROSI, V4TC52_9ROSI, V4W9G7_9ROSI, V4WI44_9ROSI
Mixed, incl. Tyrosine-protein kinase, catalytic domain, and Receptor-like protein 23-like: V4S2Y6_9ROSI, V4SZ91_9ROSI, V4UBF7_9ROSI, V4UH49_9ROSI, V4VBV8_9ROSI
Mixed, incl. Leucine-rich repeat 3, and Peptide hormone binding: V4S039_9ROSI, V4S5U1_9ROSI, V4S6I0_9ROSI, V4SNZ9_9ROSI, V4SP66_9ROSI, V4SP84_9ROSI, V4SU76_9ROSI, V4T575_9ROSI, V4TNC9_9ROSI, V4TNF1_9ROSI, V4TPN7_9ROSI, V4TXP4_9ROSI, V4TZV3_9ROSI, V4UAC0_9ROSI, V4UGL5_9ROSI, V4VRK0_9ROSI, V4W4Q0_9ROSI
Mixed, incl. Leucine-rich repeat 3, and Peptide hormone binding: V4S039_9ROSI, V4S6I0_9ROSI, V4SNZ9_9ROSI, V4SP66_9ROSI, V4SP84_9ROSI, V4TNC9_9ROSI, V4TNF1_9ROSI, V4TPN7_9ROSI, V4TXP4_9ROSI, V4UAC0_9ROSI, V4UGL5_9ROSI
Peptide hormone binding, and Leucine-rich repeat 3: V4SNZ9_9ROSI, V4SP66_9ROSI, V4TNC9_9ROSI, V4TNF1_9ROSI, V4TPN7_9ROSI
Mixed, incl. Receptor-like protein 23-like, and Retrotransposon gag protein: V4RKJ4_9ROSI, V4S3W6_9ROSI, V4SAC2_9ROSI, V4SDA7_9ROSI, V4SJJ8_9ROSI, V4TIV2_9ROSI, V4TRX9_9ROSI, V4TTV0_9ROSI, V4U4S4_9ROSI, V4U510_9ROSI, V4UA41_9ROSI, V4UA45_9ROSI, V4UMK5_9ROSI, V4USK4_9ROSI, V4USQ5_9ROSI, V4V803_9ROSI, V4W4P5_9ROSI, V4WAD6_9ROSI
Mixed, incl. Retrotransposon gag protein , and Leucine Rich repeats (2 copies): V4RKJ4_9ROSI, V4S3W6_9ROSI, V4SAC2_9ROSI, V4SDA7_9ROSI, V4TTV0_9ROSI, V4U4S4_9ROSI, V4U510_9ROSI
Mixed, incl. Receptor-like protein 23-like, and Leucine-rich repeats, typical (most populated) subfamily: V4TIV2_9ROSI, V4TRX9_9ROSI, V4UA41_9ROSI, V4UA45_9ROSI, V4USK4_9ROSI, V4USQ5_9ROSI, V4WAD6_9ROSI
C-JID domain, and Leucine Rich Repeat: V4S033_9ROSI, V4S035_9ROSI, V4S060_9ROSI, V4T389_9ROSI, V4VPU2_9ROSI, V4VPU9_9ROSI
Mixed, incl. Receptor-like protein 23-like, and Leucine-rich repeats, typical (most populated) subfamily: V4S2V8_9ROSI, V4SAZ8_9ROSI, V4T043_9ROSI, V4TD86_9ROSI, V4TGB2_9ROSI, V4VQA9_9ROSI
Mixed, incl. Receptor-like protein RLP12/44/30/35, and Receptor-like protein 23-like: V4S0C8_9ROSI, V4S0D6_9ROSI, V4S397_9ROSI, V4S708_9ROSI, V4S831_9ROSI, V4SGD1_9ROSI, V4SK45_9ROSI, V4SKK1_9ROSI, V4SQ76_9ROSI, V4SQN8_9ROSI, V4SU54_9ROSI, V4SW35_9ROSI, V4SWA6_9ROSI, V4SWK8_9ROSI, V4T0J6_9ROSI, V4T5W3_9ROSI, V4TDZ2_9ROSI, V4TF86_9ROSI, V4TGC9_9ROSI, V4TI60_9ROSI, V4TJ87_9ROSI, V4TKH6_9ROSI, V4TKN1_9ROSI, V4TKN6_9ROSI, V4TLK4_9ROSI, V4TPG3_9ROSI, V4TQC4_9ROSI, V4TQU1_9ROSI, V4TQU6_9ROSI, V4TR13_9ROSI, V4TXV4_9ROSI, V4TXW0_9ROSI, V4U0K4_9ROSI, V4U7T5_9ROSI, V4UA34_9ROSI, V4UA52_9ROSI, V4UA56_9ROSI, V4UB00_9ROSI, V4UBM9_9ROSI, V4UE70_9ROSI, V4UFF1_9ROSI, V4UMG0_9ROSI, V4UMM8_9ROSI, V4UMN2_9ROSI, V4UP12_9ROSI, V4UPZ9_9ROSI, V4USD9_9ROSI, V4UTA1_9ROSI, V4UZ36_9ROSI, V4VR44_9ROSI, V4VR58_9ROSI, V4VRW0_9ROSI, V4W4Q5_9ROSI, V4W4Q8_9ROSI, V4WDJ6_9ROSI, V4WFV6_9ROSI
Mixed, incl. Receptor-like protein RLP12/44/30/35, and Receptor-like protein 23-like: V4S0D6_9ROSI, V4S397_9ROSI, V4S831_9ROSI, V4SGD1_9ROSI, V4SK45_9ROSI, V4SKK1_9ROSI, V4SQ76_9ROSI, V4SQN8_9ROSI, V4SU54_9ROSI, V4SW35_9ROSI, V4SWA6_9ROSI, V4T0J6_9ROSI, V4T5W3_9ROSI, V4TDZ2_9ROSI, V4TF86_9ROSI, V4TGC9_9ROSI, V4TI60_9ROSI, V4TJ87_9ROSI, V4TKH6_9ROSI, V4TKN1_9ROSI, V4TKN6_9ROSI, V4TLK4_9ROSI, V4TPG3_9ROSI, V4TQC4_9ROSI, V4TQU1_9ROSI, V4TQU6_9ROSI, V4TR13_9ROSI, V4TXV4_9ROSI, V4TXW0_9ROSI, V4U0K4_9ROSI, V4U7T5_9ROSI, V4UA34_9ROSI, V4UA52_9ROSI, V4UA56_9ROSI, V4UB00_9ROSI, V4UBM9_9ROSI, V4UE70_9ROSI, V4UFF1_9ROSI, V4UMG0_9ROSI, V4UMM8_9ROSI, V4UMN2_9ROSI, V4UP12_9ROSI, V4UPZ9_9ROSI, V4USD9_9ROSI, V4UTA1_9ROSI, V4UZ36_9ROSI, V4VR44_9ROSI, V4VRW0_9ROSI, V4W4Q8_9ROSI, V4WDJ6_9ROSI, V4WFV6_9ROSI
Mixed, incl. Receptor-like protein RLP12/44/30/35, and Receptor-like protein 23-like: V4S0D6_9ROSI, V4S397_9ROSI, V4S831_9ROSI, V4SGD1_9ROSI, V4SK45_9ROSI, V4SKK1_9ROSI, V4SQ76_9ROSI, V4SQN8_9ROSI, V4SU54_9ROSI, V4SW35_9ROSI, V4SWA6_9ROSI, V4T5W3_9ROSI, V4TDZ2_9ROSI, V4TF86_9ROSI, V4TGC9_9ROSI, V4TI60_9ROSI, V4TJ87_9ROSI, V4TKH6_9ROSI, V4TKN1_9ROSI, V4TKN6_9ROSI, V4TLK4_9ROSI, V4TPG3_9ROSI, V4TQC4_9ROSI, V4TQU1_9ROSI, V4TQU6_9ROSI, V4TXV4_9ROSI, V4U0K4_9ROSI, V4U7T5_9ROSI, V4UA34_9ROSI, V4UA52_9ROSI, V4UA56_9ROSI, V4UBM9_9ROSI, V4UE70_9ROSI, V4UFF1_9ROSI, V4UMG0_9ROSI, V4UMN2_9ROSI, V4UP12_9ROSI, V4UPZ9_9ROSI, V4UTA1_9ROSI, V4UZ36_9ROSI, V4VR44_9ROSI, V4VRW0_9ROSI, V4W4Q8_9ROSI, V4WFV6_9ROSI
Mixed, incl. Receptor-like protein RLP12/44/30/35, and Receptor-like protein 23-like: V4S0D6_9ROSI, V4S397_9ROSI, V4S831_9ROSI, V4SK45_9ROSI, V4SKK1_9ROSI, V4SQ76_9ROSI, V4SQN8_9ROSI, V4SU54_9ROSI, V4SW35_9ROSI, V4SWA6_9ROSI, V4T5W3_9ROSI, V4TDZ2_9ROSI, V4TGC9_9ROSI, V4TI60_9ROSI, V4TJ87_9ROSI, V4TKH6_9ROSI, V4TKN1_9ROSI, V4TKN6_9ROSI, V4TLK4_9ROSI, V4TPG3_9ROSI, V4TQC4_9ROSI, V4TQU1_9ROSI, V4TQU6_9ROSI, V4TXV4_9ROSI, V4U7T5_9ROSI, V4UA34_9ROSI, V4UA52_9ROSI, V4UA56_9ROSI, V4UBM9_9ROSI, V4UE70_9ROSI, V4UFF1_9ROSI, V4UMG0_9ROSI, V4UMN2_9ROSI, V4UPZ9_9ROSI, V4UTA1_9ROSI, V4UZ36_9ROSI, V4VR44_9ROSI, V4W4Q8_9ROSI, V4WFV6_9ROSI
Mixed, incl. Receptor-like protein RLP12/44/30/35, and Receptor-like protein 23-like: V4S0D6_9ROSI, V4S831_9ROSI, V4SK45_9ROSI, V4SKK1_9ROSI, V4SQN8_9ROSI, V4SU54_9ROSI, V4SW35_9ROSI, V4T5W3_9ROSI, V4TDZ2_9ROSI, V4TJ87_9ROSI, V4TKN6_9ROSI, V4TLK4_9ROSI, V4TPG3_9ROSI, V4TQU1_9ROSI, V4TQU6_9ROSI, V4U7T5_9ROSI, V4UA34_9ROSI, V4UA52_9ROSI, V4UA56_9ROSI, V4UBM9_9ROSI, V4UE70_9ROSI, V4UFF1_9ROSI, V4UMN2_9ROSI, V4UTA1_9ROSI, V4UZ36_9ROSI, V4VR44_9ROSI, V4W4Q8_9ROSI, V4WFV6_9ROSI
Mixed, incl. Receptor-like protein RLP12/44/30/35, and Receptor-like protein 23-like: V4S0D6_9ROSI, V4S831_9ROSI, V4SK45_9ROSI, V4SQN8_9ROSI, V4SU54_9ROSI, V4SW35_9ROSI, V4TDZ2_9ROSI, V4TJ87_9ROSI, V4TLK4_9ROSI, V4TQU6_9ROSI, V4U7T5_9ROSI, V4UA34_9ROSI, V4UA56_9ROSI, V4UE70_9ROSI, V4UFF1_9ROSI, V4UTA1_9ROSI, V4UZ36_9ROSI, V4VR44_9ROSI
Mixed, incl. Receptor-like protein RLP12/44/30/35, and Structural constituent of cell wall: V4SU54_9ROSI, V4SW35_9ROSI, V4TDZ2_9ROSI, V4TLK4_9ROSI, V4TQU6_9ROSI, V4UA34_9ROSI, V4UE70_9ROSI, V4UFF1_9ROSI, V4UTA1_9ROSI, V4UZ36_9ROSI, V4VR44_9ROSI
Mixed, incl. Structural constituent of cell wall, and Receptor-like protein 23-like: V4SU54_9ROSI, V4SW35_9ROSI, V4TLK4_9ROSI, V4UA34_9ROSI, V4UE70_9ROSI
Mixed, incl. Early endosome membrane, and Receptor-like protein 23-like: V4T5W3_9ROSI, V4TKN6_9ROSI, V4TQU1_9ROSI, V4UBM9_9ROSI, V4UMN2_9ROSI, V4WFV6_9ROSI
Mixed, incl. Structural constituent of cell wall, and Receptor-like protein RLP12/44/30/35: V4S397_9ROSI, V4SQ76_9ROSI, V4SWA6_9ROSI, V4TGC9_9ROSI, V4TXV4_9ROSI, V4UMG0_9ROSI, V4UPZ9_9ROSI
Leucine rich repeat, and Leucine Rich Repeat: V4SGD1_9ROSI, V4TF86_9ROSI, V4U0K4_9ROSI, V4UP12_9ROSI, V4VRW0_9ROSI
Endoplasmic reticulum lumen, and Protein disulfide isomerase activity: V4RPS9_9ROSI, V4RRM6_9ROSI, V4S3H0_9ROSI, V4S4P5_9ROSI, V4S7K7_9ROSI, V4S9F5_9ROSI, V4SBE1_9ROSI, V4SGH6_9ROSI, V4SHY0_9ROSI, V4SIC2_9ROSI, V4SMV9_9ROSI, V4SN26_9ROSI, V4SR15_9ROSI, V4SSF8_9ROSI, V4SSV0_9ROSI, V4STG9_9ROSI, V4SVE8_9ROSI, V4SX86_9ROSI, V4T2T7_9ROSI, V4T7K6_9ROSI, V4T8H4_9ROSI, V4TA70_9ROSI, V4TAP7_9ROSI, V4TAV9_9ROSI, V4TB17_9ROSI, V4TBN1_9ROSI, V4TC29_9ROSI, V4TD78_9ROSI, V4TDL3_9ROSI, V4TDU0_9ROSI, V4TIG4_9ROSI, V4TIG9_9ROSI, V4TIH4_9ROSI, V4TMS4_9ROSI, V4TS15_9ROSI, V4TW14_9ROSI, V4TWH7_9ROSI, V4U8I6_9ROSI, V4UBN8_9ROSI, V4UEJ0_9ROSI, V4UEX4_9ROSI, V4UGA2_9ROSI, V4UMD1_9ROSI, V4V0R1_9ROSI, V4V463_9ROSI, V4V7B2_9ROSI, V4VB74_9ROSI, V4VB79_9ROSI, V4VBI9_9ROSI, V4W4G3_9ROSI, V4WD66_9ROSI
Mixed, incl. Response to symbiont, and Receptor-like protein RLP12/44/30/35: V4T0J6_9ROSI, V4TR13_9ROSI, V4TXW0_9ROSI, V4UB00_9ROSI, V4USD9_9ROSI, V4WDJ6_9ROSI
Mixed, incl. Leucine Rich repeats (2 copies), and Leucine Rich repeat: V4S0C8_9ROSI, V4S708_9ROSI, V4SWK8_9ROSI, V4VR58_9ROSI, V4W4Q5_9ROSI
Endoplasmic reticulum lumen, and Protein disulfide isomerase activity: V4RPS9_9ROSI, V4RRM6_9ROSI, V4S3H0_9ROSI, V4S4P5_9ROSI, V4S7K7_9ROSI, V4S9F5_9ROSI, V4SBE1_9ROSI, V4SGH6_9ROSI, V4SIC2_9ROSI, V4SMV9_9ROSI, V4SR15_9ROSI, V4SSF8_9ROSI, V4SSV0_9ROSI, V4STG9_9ROSI, V4SVE8_9ROSI, V4SX86_9ROSI, V4T2T7_9ROSI, V4T7K6_9ROSI, V4T8H4_9ROSI, V4TA70_9ROSI, V4TAP7_9ROSI, V4TBN1_9ROSI, V4TC29_9ROSI, V4TD78_9ROSI, V4TDL3_9ROSI, V4TDU0_9ROSI, V4TIG4_9ROSI, V4TIG9_9ROSI, V4TIH4_9ROSI, V4TMS4_9ROSI, V4TS15_9ROSI, V4TW14_9ROSI, V4TWH7_9ROSI, V4U8I6_9ROSI, V4UBN8_9ROSI, V4UEX4_9ROSI, V4UGA2_9ROSI, V4UMD1_9ROSI, V4V0R1_9ROSI, V4V463_9ROSI, V4V7B2_9ROSI, V4VB74_9ROSI, V4VB79_9ROSI, V4VBI9_9ROSI, V4W4G3_9ROSI
Mixed, incl. Receptor-like protein RLP12/44/30/35, and Leucine Rich repeat: V4S3K6_9ROSI, V4SV64_9ROSI, V4U505_9ROSI, V4UCN5_9ROSI, V4UIR7_9ROSI
Receptor-like protein 23-like, and Leucine rich repeat: V4S260_9ROSI, V4SEN4_9ROSI, V4SX62_9ROSI, V4T925_9ROSI, V4TQ00_9ROSI
Endoplasmic reticulum lumen, and Protein disulfide isomerase activity: V4RPS9_9ROSI, V4RRM6_9ROSI, V4S3H0_9ROSI, V4S4P5_9ROSI, V4S7K7_9ROSI, V4S9F5_9ROSI, V4SBE1_9ROSI, V4SGH6_9ROSI, V4SIC2_9ROSI, V4SMV9_9ROSI, V4SR15_9ROSI, V4SSF8_9ROSI, V4STG9_9ROSI, V4SVE8_9ROSI, V4SX86_9ROSI, V4T2T7_9ROSI, V4T7K6_9ROSI, V4T8H4_9ROSI, V4TA70_9ROSI, V4TAP7_9ROSI, V4TDU0_9ROSI, V4TIG4_9ROSI, V4TIG9_9ROSI, V4TIH4_9ROSI, V4TMS4_9ROSI, V4TS15_9ROSI, V4TW14_9ROSI, V4TWH7_9ROSI, V4U8I6_9ROSI, V4UBN8_9ROSI, V4UEX4_9ROSI, V4V463_9ROSI, V4V7B2_9ROSI, V4VB74_9ROSI, V4VB79_9ROSI, V4VBI9_9ROSI, V4W4G3_9ROSI
Mixed, incl. Leucine Rich Repeat, and C-JID domain: V4SJG3_9ROSI, V4SZ31_9ROSI, V4T5C1_9ROSI, V4T5C4_9ROSI, V4T6L1_9ROSI, V4TVN8_9ROSI
Endoplasmic reticulum lumen, and Thiol oxidase activity: V4RPS9_9ROSI, V4RRM6_9ROSI, V4S4P5_9ROSI, V4S7K7_9ROSI, V4S9F5_9ROSI, V4SBE1_9ROSI, V4SGH6_9ROSI, V4SIC2_9ROSI, V4SMV9_9ROSI, V4SR15_9ROSI, V4SSF8_9ROSI, V4STG9_9ROSI, V4SVE8_9ROSI, V4SX86_9ROSI, V4T8H4_9ROSI, V4TA70_9ROSI, V4TAP7_9ROSI, V4TDU0_9ROSI, V4TIG4_9ROSI, V4TIH4_9ROSI, V4TS15_9ROSI, V4TW14_9ROSI, V4TWH7_9ROSI, V4U8I6_9ROSI, V4UBN8_9ROSI, V4UEX4_9ROSI, V4V463_9ROSI, V4V7B2_9ROSI, V4VB74_9ROSI, V4VB79_9ROSI, V4VBI9_9ROSI, V4W4G3_9ROSI
Leucine-rich repeat-containing N-terminal, plant-type, and Tyrosine-protein kinase, active site: V4RJU9_9ROSI, V4RL29_9ROSI, V4RS06_9ROSI, V4S145_9ROSI, V4S1Q5_9ROSI, V4S270_9ROSI, V4S2D2_9ROSI, V4S4P9_9ROSI, V4S7R3_9ROSI, V4S913_9ROSI, V4SBQ1_9ROSI, V4SDA2_9ROSI, V4SET7_9ROSI, V4SPH5_9ROSI, V4SRE6_9ROSI, V4SUG4_9ROSI, V4SW11_9ROSI, V4SXP9_9ROSI, V4T040_9ROSI, V4T8N0_9ROSI, V4T922_9ROSI, V4TBZ5_9ROSI, V4TC72_9ROSI, V4TCN9_9ROSI, V4TDS0_9ROSI, V4TE02_9ROSI, V4TFU8_9ROSI, V4TGG7_9ROSI, V4TIZ8_9ROSI, V4TKP1_9ROSI, V4TN63_9ROSI, V4TPF8_9ROSI, V4TR29_9ROSI, V4TRU0_9ROSI, V4TS89_9ROSI, V4TU78_9ROSI, V4TUE8_9ROSI, V4U0M4_9ROSI, V4U407_9ROSI, V4U577_9ROSI, V4U583_9ROSI, V4U597_9ROSI, V4U5A4_9ROSI, V4U5V1_9ROSI, V4UA59_9ROSI, V4UGL2_9ROSI, V4UHA1_9ROSI, V4UHZ4_9ROSI, V4UMK9_9ROSI, V4UMQ7_9ROSI, V4USJ0_9ROSI, V4USM0_9ROSI, V4V0Z0_9ROSI, V4VBC0_9ROSI, V4VR52_9ROSI, V4W0R2_9ROSI, V4W1Z2_9ROSI, V4WFP8_9ROSI
Mixed, incl. Receptor-like protein 23-like, and Tyrosine-protein kinase, active site: V4RJU9_9ROSI, V4RL29_9ROSI, V4RS06_9ROSI, V4S145_9ROSI, V4S1Q5_9ROSI, V4S270_9ROSI, V4S4P9_9ROSI, V4S7R3_9ROSI, V4SBQ1_9ROSI, V4SDA2_9ROSI, V4SET7_9ROSI, V4SPH5_9ROSI, V4SRE6_9ROSI, V4SUG4_9ROSI, V4SW11_9ROSI, V4SXP9_9ROSI, V4T040_9ROSI, V4T8N0_9ROSI, V4T922_9ROSI, V4TBZ5_9ROSI, V4TC72_9ROSI, V4TDS0_9ROSI, V4TE02_9ROSI, V4TFU8_9ROSI, V4TGG7_9ROSI, V4TIZ8_9ROSI, V4TKP1_9ROSI, V4TN63_9ROSI, V4TPF8_9ROSI, V4TR29_9ROSI, V4TRU0_9ROSI, V4TS89_9ROSI, V4TUE8_9ROSI, V4U0M4_9ROSI, V4U577_9ROSI, V4U583_9ROSI, V4U597_9ROSI, V4U5A4_9ROSI, V4U5V1_9ROSI, V4UA59_9ROSI, V4UGL2_9ROSI, V4UHA1_9ROSI, V4UHZ4_9ROSI, V4UMK9_9ROSI, V4UMQ7_9ROSI, V4USJ0_9ROSI, V4USM0_9ROSI, V4V0Z0_9ROSI, V4VBC0_9ROSI, V4VR52_9ROSI, V4W0R2_9ROSI, V4W1Z2_9ROSI, V4WFP8_9ROSI
Mixed, incl. Receptor-like protein 23-like, and Detection of hormone stimulus: V4RJU9_9ROSI, V4RS06_9ROSI, V4S145_9ROSI, V4S1Q5_9ROSI, V4S4P9_9ROSI, V4S7R3_9ROSI, V4SBQ1_9ROSI, V4SDA2_9ROSI, V4SET7_9ROSI, V4SRE6_9ROSI, V4SUG4_9ROSI, V4SW11_9ROSI, V4SXP9_9ROSI, V4T040_9ROSI, V4T8N0_9ROSI, V4T922_9ROSI, V4TBZ5_9ROSI, V4TC72_9ROSI, V4TDS0_9ROSI, V4TFU8_9ROSI, V4TKP1_9ROSI, V4TN63_9ROSI, V4TPF8_9ROSI, V4TR29_9ROSI, V4TRU0_9ROSI, V4TS89_9ROSI, V4TUE8_9ROSI, V4U0M4_9ROSI, V4U577_9ROSI, V4U583_9ROSI, V4U597_9ROSI, V4U5A4_9ROSI, V4U5V1_9ROSI, V4UGL2_9ROSI, V4UHZ4_9ROSI, V4UMK9_9ROSI, V4USJ0_9ROSI, V4V0Z0_9ROSI, V4VBC0_9ROSI, V4VR52_9ROSI, V4W0R2_9ROSI, V4W1Z2_9ROSI, V4WFP8_9ROSI
Mixed, incl. Detection of hormone stimulus, and Receptor-like protein 23-like: V4RJU9_9ROSI, V4S145_9ROSI, V4S1Q5_9ROSI, V4S4P9_9ROSI, V4S7R3_9ROSI, V4SBQ1_9ROSI, V4SDA2_9ROSI, V4SET7_9ROSI, V4SRE6_9ROSI, V4SUG4_9ROSI, V4SW11_9ROSI, V4SXP9_9ROSI, V4T8N0_9ROSI, V4T922_9ROSI, V4TBZ5_9ROSI, V4TC72_9ROSI, V4TDS0_9ROSI, V4TFU8_9ROSI, V4TKP1_9ROSI, V4TPF8_9ROSI, V4TR29_9ROSI, V4TRU0_9ROSI, V4TS89_9ROSI, V4U0M4_9ROSI, V4U577_9ROSI, V4U583_9ROSI, V4U597_9ROSI, V4U5V1_9ROSI, V4UGL2_9ROSI, V4UHZ4_9ROSI, V4UMK9_9ROSI, V4VBC0_9ROSI, V4VR52_9ROSI, V4W0R2_9ROSI, V4W1Z2_9ROSI, V4WFP8_9ROSI
Mixed, incl. Receptor-like protein 23-like, and Detection of hormone stimulus: V4RJU9_9ROSI, V4S145_9ROSI, V4S1Q5_9ROSI, V4S7R3_9ROSI, V4SBQ1_9ROSI, V4SDA2_9ROSI, V4SET7_9ROSI, V4SRE6_9ROSI, V4SUG4_9ROSI, V4SW11_9ROSI, V4T8N0_9ROSI, V4TBZ5_9ROSI, V4TC72_9ROSI, V4TKP1_9ROSI, V4TR29_9ROSI, V4TS89_9ROSI, V4U0M4_9ROSI, V4U577_9ROSI, V4U583_9ROSI, V4U597_9ROSI, V4U5V1_9ROSI, V4UGL2_9ROSI, V4UHZ4_9ROSI, V4UMK9_9ROSI, V4VBC0_9ROSI, V4VR52_9ROSI, V4W0R2_9ROSI, V4WFP8_9ROSI
Mixed, incl. Receptor-like protein 23-like, and Detection of hormone stimulus: V4S145_9ROSI, V4S1Q5_9ROSI, V4S7R3_9ROSI, V4SBQ1_9ROSI, V4SUG4_9ROSI, V4SW11_9ROSI, V4TC72_9ROSI, V4TKP1_9ROSI, V4TR29_9ROSI, V4TS89_9ROSI, V4U0M4_9ROSI, V4U583_9ROSI, V4U597_9ROSI, V4UGL2_9ROSI, V4VBC0_9ROSI, V4W0R2_9ROSI
Mixed, incl. Leucine rich repeat 4, and Detection of hormone stimulus: V4S7R3_9ROSI, V4SBQ1_9ROSI, V4UGL2_9ROSI, V4VBC0_9ROSI, V4W0R2_9ROSI
Receptor-like protein 23-like, and Detection of hormone stimulus: V4S1Q5_9ROSI, V4SUG4_9ROSI, V4TKP1_9ROSI, V4TR29_9ROSI, V4U0M4_9ROSI, V4U583_9ROSI
